Organism: Trifolium pratense
Source: MapMan bin assignment (PLAZA 5.0)

Genes assigned to this bin (13):
TPR.G7648, TPR.G25270, TPR.G8732, TPR.G19915, TPR.G25317, TPR.G8714, TPR.G24654, TPR.G13541, TPR.G17489, TPR.G37463, TPR.G24651, TPR.G24451, TPR.G37034

MapMan bin: Solute transport > carrier-mediated transport > DMT superfamily > NST-TPT group > phosphometabolite transporter (TPT/PPT/GPT/XPT)
Identifier: 24.2.1.1.1
Parent bin: Solute transport > carrier-mediated transport > DMT superfamily > NST-TPT group
